Lipid IV(A) biosynthesis in Burkholderia seminalis

Class: Glycolipid biosynthesis. Proteins placed by automatic annotation (unreviewed entries).

Sub-pathway: lipid IV(A) from (3R)-3-hydroxytetradecanoyl-[acyl-carrier-protein] and UDP-N-acetyl-alpha-D-glucosamine
Step 6 of 6: tetraacyldisaccharide 4'-kinase (EC 2.7.1.130). Genes: lpxK (DT99_013430, A0A8A8D044)
  a lipid A disaccharide + ATP = a lipid IVA + ADP + H(+) [RHEA:67840]
